# Medtr7g092190 targets (part 2 of 2)

Organism: Medicago truncatula
Source: PlantRegMap
Method: promoter scan with the factor's binding motif, no further support

Genes with the motif in their promoter, continued:
Medtr7g084230, Medtr5g010130, Medtr8g075820, Medtr3g006590, Medtr5g075240, Medtr6g005260, Medtr5g011420, Medtr6g015890, Medtr7g093015, Medtr7g023910, Medtr7g099350, Medtr4g084520, Medtr3g077810, Medtr5g006190, Medtr7g100350, Medtr6g049480, Medtr1g086670, Medtr1g015990, Medtr1g080640, Medtr6g452960, Medtr3g463560, Medtr1g026970, Medtr2g037880, Medtr1g108530, Medtr8g022750,
Medtr5g091490, Medtr4g088920, Medtr5g005470, Medtr2g097660, Medtr5g027030, Medtr0082s0140, Medtr0535s0060, Medtr7g461390, Medtr0011s0330, Medtr5g097270, Medtr1928s0010, Medtr8g103227, Medtr5g063750, Medtr7g079140, Medtr3g046320, Medtr3g086000, Medtr2g047110, Medtr0143s0020, Medtr2g066205, Medtr1676s0010, Medtr5g025810, Medtr7g079780, Medtr0009s0380, Medtr4g134730, Medtr1g086170,
Medtr2g078870, Medtr7g058500, Medtr1g116170, Medtr4g030810, Medtr5g034800, Medtr7g077970, Medtr6g465570, Medtr7g106250, Medtr7g104905, Medtr1g095880, Medtr7g078040, Medtr2g081520, Medtr1g028510, Medtr1516s0010, Medtr6g072080, Medtr8g090290, Medtr2g075450, Medtr4g082817, Medtr5g028010, Medtr1g071020, Medtr8g009322, Medtr1g069410, Medtr6g049100, Medtr1g016430, Medtr5g025860,
Medtr8g096740, Medtr2g461870, Medtr2g018380, Medtr4g059455, Medtr7g059160, Medtr1690s0010, Medtr5g019420, Medtr1g011730, Medtr5g019760, Medtr3g091570, Medtr3g054960, Medtr7g056420, Medtr3g073070, Medtr1g112610, Medtr3g101450, Medtr5g097610, Medtr8g064890, Medtr7g066950, Medtr1g093100, Medtr2g067520, Medtr4g128590, Medtr1g041115, Medtr5g005170, Medtr8g088310, Medtr3g110198,
Medtr8g076510, Medtr7g021850, Medtr5g007570, Medtr1g080120, Medtr8g099510, Medtr6g005760, Medtr0134s0030, Medtr2g006020, Medtr5g053480, Medtr1g045415, Medtr1g079380, Medtr3g463400, Medtr4g017150, Medtr8g045110, Medtr4g008490, Medtr2g040570, Medtr2g023580, Medtr5g090345, Medtr3g113920, Medtr5g038480, Medtr8g085230, Medtr4g101870, Medtr7g010180, Medtr0044s0300, Medtr3g078860,
Medtr4g032400, Medtr4g014590, Medtr6g052450, Medtr6g015450, Medtr4g121940, Medtr5g099230, Medtr4g035250, Medtr4g107090, Medtr7g110960, Medtr1g095680, Medtr4g081310, Medtr5g023750, Medtr0026s0010, Medtr1g103320, Medtr0030s0280, Medtr4g119060, Medtr3g053770, Medtr1g048260, Medtr2g019640, Medtr1g025520, Medtr4g127803, Medtr0988s0010, Medtr5g078110, Medtr4g068960, Medtr4g012705,
Medtr3g436850, Medtr1g086640, Medtr8g096660, Medtr4g063885, Medtr3g101777, Medtr6g036530, Medtr0014s0350, Medtr1277s0010, Medtr1g104870, Medtr3g060990, Medtr1g056890, Medtr3g052490, Medtr8g076660, Medtr5g084370, Medtr5g006750, Medtr0937s0020, Medtr1g019900, Medtr5g085313, Medtr6g022390, Medtr1g058190, Medtr2g090930, Medtr3g085890, Medtr1g017290, Medtr1g062980, Medtr0140s0050,
Medtr3g098730, Medtr8g015830, Medtr4g093140, Medtr5g087635, Medtr4g038340, Medtr5g073580, Medtr5g018260, Medtr7g071037, Medtr1g052575, Medtr7g116940, Medtr1g033430, Medtr8g442370, Medtr4g062480, Medtr7g055720, Medtr5g034030, Medtr6g053240, Medtr2g025470, Medtr2g060630, Medtr5g077960, Medtr3g100420, Medtr3g450200, Medtr5g069580, Medtr1g047220, Medtr2g061500, Medtr3g034870,
Medtr1g096610, Medtr4g064730, Medtr1586s0010, Medtr2g038655, Medtr4g048190, Medtr6g090180, Medtr2g104460, Medtr2g006740, Medtr7g093630, Medtr5g059810, Medtr8g019330, Medtr3g118310, Medtr5g098140, Medtr6g465910, Medtr2g005820, Medtr3g087530, Medtr0070s0030, Medtr7g055700, Medtr1g101420, Medtr4g056410, Medtr3g084430, Medtr7g078760, Medtr2g014450, Medtr3g030440, Medtr7g026780,
Medtr2129s0010, Medtr7g056383, Medtr6g488290, Medtr3g049113, Medtr1750s0010, Medtr1589s0010, Medtr7g022290, Medtr7g088250, Medtr6g024200, Medtr5g006960, Medtr4g102360, Medtr6g011510, Medtr6g084330, Medtr1g090250, Medtr7g028442, Medtr4g056980, Medtr1g058260, Medtr1g023800, Medtr5g045510, Medtr1077s0020, Medtr8g102375, Medtr4g118470, Medtr2g104500, Medtr6g061650, Medtr2g081960,
Medtr1g076750, Medtr4g039930, Medtr7g073085, Medtr3g116120, Medtr7g405810, Medtr4g075380, Medtr7g451250, Medtr0866s0010, Medtr4g036815, Medtr4g036270, Medtr5g027085, Medtr4g485640, Medtr5g010470, Medtr4g009470, Medtr0155s0040, Medtr2g094400, Medtr7g113660, Medtr2g028600, Medtr8g098750, Medtr4g074670, Medtr0035s0100, Medtr7g110660, Medtr2g098360, Medtr7g109350, Medtr4g108710,
Medtr4g077470, Medtr3g435370, Medtr6g078070, Medtr3g107420, Medtr3g102950, Medtr2g041160, Medtr3g057170, Medtr7g045955, Medtr3g019030, Medtr1g030265, Medtr3g063440, Medtr6g017180, Medtr6g051800, Medtr4g086410, Medtr0012s0240, Medtr6g025540, Medtr5g020000, Medtr1g043110, Medtr2g014460, Medtr1g080720, Medtr0016s0020, Medtr2g006380, Medtr4g008560, Medtr0448s0020, Medtr6g087290,
Medtr2g016690, Medtr3g466350, Medtr4g032895, Medtr8g054280, Medtr7g056393, Medtr6g027690, Medtr1g074060, Medtr8g045467, Medtr7g077700, Medtr6g045577, Medtr5g011120, Medtr4g014380, Medtr4g028610, Medtr4g125400, Medtr4g071890, Medtr3g457840, Medtr7g029020, Medtr3g096330, Medtr0230s0030, Medtr6g074500, Medtr3g083050, Medtr7g446450, Medtr3g049780, Medtr6g037080, Medtr3g018710,
Medtr1g064200, Medtr1g027890, Medtr2g021252, Medtr2g105650, Medtr5g088220, Medtr5g077340, Medtr5g084310, Medtr7g011910, Medtr2g049150, Medtr5g013250, Medtr7g103020, Medtr1g069140, Medtr5g072735, Medtr0015s0020, Medtr5g029480, Medtr5g022795, Medtr7g111900, Medtr8g463970, Medtr2g461940, Medtr3g072340, Medtr3g111580, Medtr4g058550, Medtr5g053610, Medtr6g059370, Medtr5g097650,
Medtr7g056020, Medtr4g103530, Medtr6g008790, Medtr6g471720, Medtr6g071535, Medtr7g067030, Medtr2g104330, Medtr5g074255, Medtr7g117665, Medtr7g062460, Medtr1189s0020, Medtr1g014340, Medtr6g042480, Medtr4g121060, Medtr2g022680, Medtr2g035040, Medtr3g464580, Medtr2g026930, Medtr1g116140, Medtr8g041950, Medtr5g018010, Medtr4g122650, Medtr1g109710, Medtr3g015130, Medtr8g105570,
Medtr4g061570, Medtr8g030840, Medtr6g091670, Medtr8g064830, Medtr5g060750, Medtr7g022310, Medtr3g055070, Medtr4g108030, Medtr1g079470, Medtr4g119195, Medtr6g034975, Medtr0002s0990, Medtr8g026690, Medtr5g027020, Medtr8g090135, Medtr3g082500, Medtr6g074695, Medtr1g114460, Medtr6g004370, Medtr4g087510, Medtr8g466900, Medtr7g016385, Medtr1g029440, Medtr4g104870, Medtr1g039380,
Medtr3g091500, Medtr1g094720, Medtr5g092720, Medtr3g083800, Medtr5g060015, Medtr7g100680, Medtr7g034270, Medtr6g052455, Medtr2g037600, Medtr4g011660, Medtr8g011520, Medtr7g092710, Medtr1g069015, Medtr1g021080, Medtr3g072363, Medtr4g011300, Medtr7g114050, Medtr2g009710, Medtr8g463620, Medtr2g038645, Medtr8g027345, Medtr4g012680, Medtr5g036050, Medtr5g021750, Medtr5g078460,
Medtr2g028400, Medtr8g464090, Medtr1055s0010, Medtr4g052550, Medtr4g036365, Medtr3g045190, Medtr0980s0010, Medtr8g097340, Medtr5g094700, Medtr0804s0020, Medtr1g074250, Medtr1g015890, Medtr4g017810, Medtr4g008140, Medtr5g023640, Medtr1g111700, Medtr6g088425, Medtr2g080990, Medtr7g113500, Medtr8g073710, Medtr5g078985, Medtr7g065990, Medtr8g076770, Medtr5g093550, Medtr7g011500,
Medtr0353s0010, Medtr4g022610, Medtr5g097170, Medtr8g017100, Medtr7g088950, Medtr2g094960, Medtr7g069700, Medtr4g036070, Medtr4g127990, Medtr2g102570, Medtr4g050100, Medtr8g018480, Medtr1g015720, Medtr3g036200, Medtr1g051645, Medtr2g007500, Medtr3g093740, Medtr7g014340, Medtr4g115090, Medtr1g024085, Medtr8g009700, Medtr7g016690, Medtr4g075270, Medtr8g023380, Medtr0321s0040,
Medtr1545s0020, Medtr6g090585, Medtr5g007210, Medtr3g013570, Medtr5g011260, Medtr6g018600, Medtr5g068540, Medtr5g018580, Medtr5g076680, Medtr6g074890, Medtr3g083470, Medtr7g082400, Medtr8g088200, Medtr4g104360, Medtr0271s0020, Medtr4g097730, Medtr2g065338, Medtr6g079670, Medtr5g048690, Medtr1g029340, Medtr1g088120, Medtr1g054530, Medtr3g026088, Medtr8g104770, Medtr3g463450,
Medtr1g020050, Medtr4g088065, Medtr6g015695, Medtr1g058990, Medtr4g030090, Medtr5g017480, Medtr4g024830, Medtr2g030640, Medtr7g100940, Medtr4g095018, Medtr5g005270, Medtr4g006570, Medtr5g044330, Medtr7g056277, Medtr7g069680, Medtr5g023570, Medtr5g430710, Medtr7g069640, Medtr5g066290, Medtr5g016330, Medtr2g099465, Medtr2g013580, Medtr7g039400, Medtr1g017570, Medtr8g020437,
Medtr2g015740, Medtr3g075190, Medtr1g063160, Medtr4g121550, Medtr2g090840, Medtr7g083580, Medtr1g021995, Medtr7g093060, Medtr2g090820, Medtr6g012360, Medtr3g088140, Medtr1g007060, Medtr5g073660, Medtr5g026160, Medtr7g103920, Medtr8g465140, Medtr7g093290, Medtr0242s0030, Medtr4g092770, Medtr5g088550, Medtr6g059320, Medtr0766s0010, Medtr3g029905, Medtr5g010630, Medtr5g014390,
Medtr3g065690, Medtr2g018900, Medtr5g078140, Medtr2g075790, Medtr3g118040, Medtr2g066940, Medtr5g046280, Medtr6g025090, Medtr3g077875, Medtr4g087350, Medtr3g014080, Medtr7g070450, Medtr4g014680, Medtr4g074870, Medtr2g099860, Medtr7g056280, Medtr8g007065, Medtr0350s0030, Medtr3g025425, Medtr7g071820, Medtr8g069253, Medtr1g043610, Medtr1g045790, Medtr5g064990, Medtr3g014030,
Medtr2g055360, Medtr3g101440, Medtr8g094635, Medtr2g100680, Medtr4g019840, Medtr4g020770, Medtr4g036590, Medtr4g097690, Medtr8g093480, Medtr1g041530, Medtr2g054175, Medtr1g086980, Medtr6g004480, Medtr5g035190, Medtr5g040040, Medtr4g107950, Medtr4g074970, Medtr3g115240, Medtr4g024710, Medtr7g053070, Medtr8g030760, Medtr1g012840, Medtr5g020310, Medtr1g021985, Medtr4g007970,
Medtr8g018747, Medtr2g074900, Medtr4g114720, Medtr6g009093, Medtr6g086270, Medtr8g096310, Medtr6g069850, Medtr5g062660, Medtr4g128320, Medtr2g047240, Medtr8g037760, Medtr8g104170, Medtr6g464470, Medtr8g035490, Medtr3g052430, Medtr4g130770, Medtr7g007030, Medtr6g445150, Medtr4g102870, Medtr1490s0010, Medtr1g068728, Medtr4g068370, Medtr1g048140, Medtr3g092730, Medtr0109s0050,
Medtr7g113160, Medtr5g088215, Medtr8g061890, Medtr4g028840, Medtr7g062650, Medtr7g081465, Medtr8g077730, Medtr2g025520, Medtr5g048600, Medtr1g085630, Medtr3g091160, Medtr8g027845, Medtr5g095335, Medtr1g041800, Medtr7g015000, Medtr1g095890, Medtr4g123670, Medtr3g011275, Medtr8g010150, Medtr7g076707, Medtr5g067630, Medtr1g099400, Medtr7g096170, Medtr1g085420, Medtr7g068270,
Medtr6g059930, Medtr1g073530, Medtr8g028665, Medtr8g075470, Medtr8g014290, Medtr7g009060, Medtr2g081250, Medtr7g115220, Medtr0361s0010, Medtr4g054230, Medtr3g109640, Medtr4g007220, Medtr3g005820, Medtr4g092700, Medtr1g032250, Medtr3g007590, Medtr7g031550, Medtr3g006125, Medtr2g092980, Medtr4g129940, Medtr3g052990, Medtr5g034210, Medtr2g032980, Medtr2g081560, Medtr7g087990,
Medtr5g059410, Medtr7g033470, Medtr7g451470, Medtr3g104830, Medtr0260s0010, Medtr1g018470, Medtr5g022460, Medtr5g043750, Medtr8g099425, Medtr0895s0020, Medtr0021s0160, Medtr3g035270, Medtr1g046660, Medtr1g051360, Medtr7g027017, Medtr4g132963, Medtr5g072560, Medtr4g005190, Medtr4g052270, Medtr0346s0040, Medtr3g055370, Medtr1g111320, Medtr1g050388, Medtr3g449590, Medtr4g062415,
Medtr7g075815, Medtr1040s0010, Medtr6g011480, Medtr1g111130, Medtr3g089880, Medtr8g079000, Medtr0242s0040, Medtr4g118380, Medtr1004s0010, Medtr1g023150, Medtr2g066325, Medtr7g070370, Medtr2g039645, Medtr3g452410, Medtr4g099150, Medtr0223s0010, Medtr3g082580, Medtr5g042560, Medtr7g033445, Medtr7g094190, Medtr8g078830, Medtr3g053510, Medtr6g044390, Medtr2g036500, Medtr5g006220,
Medtr4g114900, Medtr0038s0010, Medtr1g110450, Medtr8g089320, Medtr4g046817, Medtr7g023890, Medtr7g116620, Medtr7g067800, Medtr5g096660, Medtr4g025370, Medtr1062s0010, Medtr3g113180, Medtr3g091400, Medtr1g060830, Medtr1279s0010, Medtr4g107730, Medtr3g466010, Medtr6g022710, Medtr3g086100, Medtr1g492910, Medtr1g031110, Medtr7g071103, Medtr7g094910, Medtr5g004970, Medtr2g030800,
Medtr1g073420, Medtr8g040120, Medtr4g010750, Medtr3g102420, Medtr1g076370, Medtr5g045200, Medtr4g095065, Medtr8g068210, Medtr8g007135, Medtr0015s0100, Medtr1g018280, Medtr2g029125, Medtr4g033750, Medtr1498s0010, Medtr6g452950, Medtr3g091310, Medtr7g039520, Medtr1g098160, Medtr8g031250, Medtr4g129710, Medtr8g099195, Medtr4g060510, Medtr4g050930, Medtr2g026240, Medtr6g082280,
Medtr7g006175, Medtr1g016460, Medtr8g080960, Medtr2g093030, Medtr6g086200, Medtr5g006660, Medtr6g034655, Medtr5g085650, Medtr6g007630, Medtr5g044610, Medtr3g044870, Medtr4g010000, Medtr5g095960, Medtr3g100400, Medtr5g007330, Medtr3g450940, Medtr2g010410, Medtr5g010420, Medtr4g016070, Medtr0372s0010, Medtr7g077015, Medtr1g073760, Medtr3g082050, Medtr7g080740, Medtr1g058980,
Medtr2g059780, Medtr6g035065, Medtr3g096230, Medtr4g107360, Medtr2g018005, Medtr2g034600, Medtr1g039990, Medtr7g092310, Medtr3g082230, Medtr8g028555, Medtr7g005220, Medtr4g010900, Medtr2g101040, Medtr3g113680, Medtr7g114800, Medtr2g082450, Medtr3g107670, Medtr1g036630, Medtr2g010120, Medtr7g078550, Medtr7g037600, Medtr6g084160, Medtr4g134610, Medtr8g026770, Medtr8g011120,
Medtr4g079600, Medtr7g115250, Medtr5g090030, Medtr7g109560, Medtr6g029520, Medtr4g122690, Medtr8g078880, Medtr5g073040, Medtr3g014608, Medtr1009s0010, Medtr3g040760, Medtr4g057550, Medtr3g099240, Medtr7g099850, Medtr2g105080, Medtr2g021600, Medtr2g081430, Medtr8g040680, Medtr8g069000, Medtr8g028695, Medtr1523s0010, Medtr5g084070, Medtr7g080590, Medtr7g088560, Medtr1g111550,
Medtr2g437440, Medtr6g464750, Medtr4g058540, Medtr0029s0060, Medtr7g050295, Medtr5g033210, Medtr8g073315, Medtr4g010270, Medtr3g434770, Medtr4g033390, Medtr8g067570, Medtr1g090853, Medtr4g023580, Medtr2g006390, Medtr4g006715, Medtr1g038730, Medtr2g008550, Medtr8g036040, Medtr4g112310, Medtr7g038990, Medtr5g036480, Medtr1g019400, Medtr7g070593, Medtr2g037535, Medtr8g006930,
Medtr8g014860, Medtr4g046703, Medtr8g023860, Medtr3g099960, Medtr1g033360, Medtr2g006120, Medtr4g036785, Medtr8g096500, Medtr4g009630, Medtr1g090817, Medtr6g015770, Medtr2g033243, Medtr5g091650, Medtr4g024865, Medtr3g449470, Medtr0237s0060, Medtr5g054970, Medtr5g021560, Medtr4g098910, Medtr7g086860, Medtr3g014410, Medtr2g030410, Medtr0014s0250, Medtr3g111105, Medtr1g083320,
Medtr2g031730, Medtr3g021020, Medtr5g069130, Medtr6g045353, Medtr6g037230, Medtr5g088570, Medtr8g041555, Medtr1g046130, Medtr1g054360, Medtr3g055390, Medtr2g007330, Medtr5g032340, Medtr7g052340, Medtr4g046877, Medtr1g059880, Medtr0499s0020, Medtr8g070970, Medtr1g025790, Medtr1g064670, Medtr2g073160, Medtr5g024930, Medtr8g442840, Medtr7g108540, Medtr4g032800, Medtr0093s0130,
Medtr4g072070, Medtr7g053560, Medtr1g040955, Medtr8g468810, Medtr4g061900, Medtr1823s0010, Medtr2g090295, Medtr5g034100, Medtr3g015430, Medtr7g013730, Medtr1g037260, Medtr8g076110, Medtr1g018990, Medtr7g079410, Medtr0019s0150, Medtr4g119270, Medtr0008s0170, Medtr8g030737, Medtr3g037580, Medtr1g105160, Medtr2g067910, Medtr1g012860, Medtr5g085100, Medtr4g050490, Medtr2g082195,
Medtr6g014190, Medtr2g026800, Medtr1g093070, Medtr5g038325, Medtr5g022780, Medtr7g056717, Medtr3g452070, Medtr1g115185, Medtr1g058280, Medtr2g091240, Medtr8g086810, Medtr0173s0030, Medtr1g082320, Medtr8g022520, Medtr4g109570, Medtr1g090990, Medtr2g032000, Medtr7g080220, Medtr4g106460, Medtr7g034310, Medtr1g114200, Medtr2023s0010, Medtr3g053890, Medtr8g088440, Medtr4g086730,
Medtr3g067880, Medtr8g089730, Medtr1758s0010, Medtr3g091045, Medtr3g005730, Medtr6g048130, Medtr5g038110, Medtr6g471100, Medtr6g036870, Medtr6g013185, Medtr4g100870, Medtr7g114210, Medtr8g467720, Medtr2g015560, Medtr1144s0010, Medtr1016s0010, Medtr8g071270, Medtr5g028380, Medtr1g094215, Medtr8g021225, Medtr4g010460, Medtr8g079030, Medtr2g102040, Medtr3g054280, Medtr4g107790,
Medtr1g093300, Medtr8g036105, Medtr7g087980, Medtr6g042290, Medtr4g113890, Medtr2g104300, Medtr0291s0060, Medtr5g043900, Medtr5g470710, Medtr8g027545, Medtr4g069170, Medtr0016s0050, Medtr1307s0010, Medtr3g082130, Medtr3g108100, Medtr8g080360, Medtr4g032777, Medtr8g035960, Medtr8g043980, Medtr4g016445, Medtr1g040810, Medtr3g437110, Medtr7g068350, Medtr6g083190, Medtr0052s0090,
Medtr6g048860, Medtr4g088480, Medtr2g028365, Medtr3g065700, Medtr8g039260, Medtr3g071010, Medtr1g117040, Medtr6g016655, Medtr7g077910, Medtr8g104280, Medtr5g064330, Medtr5g047910, Medtr4g133300, Medtr2g025790, Medtr3g013770, Medtr4g094512, Medtr3g036335, Medtr5g089180, Medtr4g015760, Medtr8g093870, Medtr2g041700, Medtr1g060840, Medtr1g029500, Medtr6g068780, Medtr7g093530,
Medtr4g014550, Medtr0393s0040, Medtr8g046350, Medtr4g098610, Medtr6g086820, Medtr3g099280, Medtr8g077610, Medtr4g107900, Medtr1g022200, Medtr1160s0010, Medtr6g464500, Medtr1g016220, Medtr8g061010, Medtr2g450530, Medtr5g015920, Medtr5g092070, Medtr1g069070, Medtr1g067290, Medtr8g102530, Medtr4g072410, Medtr8g086305, Medtr5g093180, Medtr8g037205, Medtr2g055280, Medtr1168s0010,
Medtr2g436800, Medtr4g023690, Medtr5g047720, Medtr8g106660, Medtr3g099165, Medtr3g051650, Medtr8g058270, Medtr3g116450, Medtr5g033850, Medtr0381s0030, Medtr4g107920, Medtr1g042850, Medtr5g073420, Medtr5g013520, Medtr2g438010, Medtr1g107350, Medtr7g059460, Medtr7g046515, Medtr7g082670, Medtr7g022670, Medtr2g016640, Medtr1g036730, Medtr4g078330, Medtr4g130190, Medtr1g031580,
Medtr4g124420, Medtr7g076820, Medtr1g100603, Medtr5g049650, Medtr4g043765, Medtr2g060710, Medtr5g045700, Medtr6g059590, Medtr5g011270, Medtr5g042545, Medtr7g066000, Medtr0433s0030, Medtr2102s0010, Medtr4g126290, Medtr4g131220, Medtr2g099110, Medtr8g021010, Medtr3g006740, Medtr2g083320, Medtr3g099470, Medtr6g072090, Medtr8g469680, Medtr4g123950, Medtr8g032540, Medtr5g019020,
Medtr4g033230, Medtr0116s0070, Medtr2g104340, Medtr4g071220, Medtr7g100560, Medtr6g007607, Medtr8g028545, Medtr7g033400, Medtr1g057730, Medtr2g036870, Medtr2g010900, Medtr5g083370, Medtr3g017553, Medtr3g010920, Medtr1g068950, Medtr3g116990, Medtr2g083590, Medtr1g102770, Medtr1g105010, Medtr5g041580, Medtr6g037090, Medtr8g023540, Medtr6g033730, Medtr0013s0130, Medtr1g025810,
Medtr8g024120, Medtr4g082470, Medtr0246s0020, Medtr7g083920, Medtr5g055710, Medtr5g077305, Medtr5g026010, Medtr1811s0010, Medtr2g036070, Medtr8g016210, Medtr3g449250, Medtr3g054290, Medtr4g078140, Medtr4g007270, Medtr2g027820, Medtr3g108410, Medtr7g096060, Medtr7g037750, Medtr5g046540, Medtr6g013640, Medtr5g014000, Medtr4g134790, Medtr2g039683, Medtr7g087970, Medtr5g037030,
Medtr8g469700, Medtr3g464330, Medtr4g031710, Medtr2g017810, Medtr6g037570, Medtr6g043390, Medtr8g012665, Medtr1865s0010, Medtr1g008575, Medtr5g097370, Medtr5g090340, Medtr6g029240, Medtr8g104300, Medtr0242s0060, Medtr4g057200, Medtr7g087180, Medtr3g452290, Medtr1g043380, Medtr1567s0010, Medtr5g053880, Medtr6g044010, Medtr2g058650, Medtr5g020680, Medtr5g011820, Medtr7g112070,
Medtr5g009540, Medtr0098s0100, Medtr3g451050, Medtr4g094690, Medtr3g089100, Medtr8g069500, Medtr4g083630, Medtr5g073460, Medtr3g048040, Medtr0295s0010, Medtr1g007340, Medtr5g032210, Medtr0336s0030, Medtr5g007610, Medtr3g087910, Medtr6g011320, Medtr3g464830, Medtr5g097260, Medtr7g080250, Medtr2g086900, Medtr4g073510, Medtr7g451170, Medtr4g088170, Medtr1g080470, Medtr6g024400,
Medtr4g036780, Medtr6g041950, Medtr5g084080, Medtr4g133780, Medtr5g036870, Medtr1g116080, Medtr2g043690, Medtr1g071680, Medtr1g014160, Medtr7g117685, Medtr8g054530, Medtr3g036290, Medtr4g032510, Medtr1g021500, Medtr2g082595, Medtr3g118300, Medtr8g092000, Medtr7g004990, Medtr7g050460, Medtr4g110090, Medtr5g040980, Medtr4g054260, Medtr2g035690, Medtr8g070520, Medtr7g102600,
Medtr0086s0070, Medtr3g101190, Medtr5g026090, Medtr0168s0100, Medtr3g104550, Medtr3g101780, Medtr2g086025, Medtr7g018270, Medtr2g070590, Medtr5g019940, Medtr2g091005, Medtr3g465060, Medtr1g090867, Medtr1g010030, Medtr2g007880, Medtr8g074170, Medtr1g055250, Medtr2g031910, Medtr3g079780, Medtr4g116860, Medtr6g452940, Medtr1g094845, Medtr3g114180, Medtr4g099160, Medtr8g077330,
Medtr6g008660, Medtr7g063570, Medtr8g018230, Medtr5g074380, Medtr6g471360, Medtr5g005320, Medtr4g034090, Medtr4g075110, Medtr1g102520, Medtr4g104840, Medtr0314s0040, Medtr3g117535, Medtr3g093790, Medtr2g034125, Medtr3g026960, Medtr4g087380, Medtr1210s0010, Medtr7g113755, Medtr3g074950, Medtr1096s0010, Medtr6g079890, Medtr1g053435, Medtr7g014540, Medtr0677s0030, Medtr8g087660,
Medtr3g110120, Medtr4g036880, Medtr2g097630, Medtr2g091250, Medtr8g073875, Medtr5g052150, Medtr6g080420, Medtr1g085350, Medtr7g075940, Medtr2g032780, Medtr8g442780, Medtr8g072810, Medtr5g054800, Medtr2g078970, Medtr4g086760, Medtr5g009360, Medtr6g087880, Medtr3g080750, Medtr3g058460, Medtr0419s0010, Medtr1727s0010, Medtr3g077710, Medtr4g039940, Medtr1g085610, Medtr8g099320,
Medtr4g068270, Medtr5g082490, Medtr2g040770, Medtr0776s0010, Medtr1g015700, Medtr1172s0010, Medtr8g101940, Medtr3g010190, Medtr3g097490, Medtr3g053110, Medtr8g464140, Medtr4g046110, Medtr8g075655, Medtr1g060420, Medtr2g043940, Medtr1g054980, Medtr7g053310, Medtr8g080890, Medtr4g069410, Medtr3g479520, Medtr5g091060, Medtr7g076703, Medtr7g060115, Medtr0362s0030, Medtr4g033265,
Medtr2g010210, Medtr5g021730, Medtr3g005880, Medtr5g093860, Medtr2g020530, Medtr1748s0010, Medtr3g109928, Medtr7g106390, Medtr8g011570, Medtr7g005770, Medtr1g021180, Medtr0019s0130, Medtr5g039750, Medtr8g102038, Medtr1g038920, Medtr5g017490, Medtr7g085130, Medtr4g010580, Medtr3g005480, Medtr7g021620, Medtr5g074680, Medtr5g423980, Medtr3g111270, Medtr0806s0010, Medtr0511s0010,
Medtr4g132340, Medtr3g100660, Medtr4g127040, Medtr1g063090, Medtr1g023530, Medtr8g469580, Medtr5g069360, Medtr1g090763, Medtr3g006480, Medtr0450s0010, Medtr6g069860, Medtr3g058670, Medtr5g023870, Medtr3g058020, Medtr8g016140, Medtr7g009090, Medtr7g088500, Medtr7g050355, Medtr5g079060, Medtr4g128005, Medtr5g078600, Medtr3g060230, Medtr5g006100, Medtr3g108150, Medtr1g073340,
Medtr3g464020, Medtr7g066990, Medtr5g048800, Medtr8g083300, Medtr3g448790, Medtr5g014290, Medtr7g108370, Medtr3g020590, Medtr8g014730, Medtr8g066460, Medtr4g088660, Medtr5g091645, Medtr7g023960, Medtr1g105655, Medtr7g031500, Medtr2g038310, Medtr5g032510, Medtr3g062390, Medtr3g028620, Medtr4g117960, Medtr3g087080, Medtr1735s0010, Medtr0055s0040, Medtr3g040610, Medtr7g094120,
Medtr7g109250, Medtr5g013050, Medtr0088s0040, Medtr2g049430, Medtr8g093090, Medtr4g124660, Medtr2g049140, Medtr5g091135, Medtr2g022400, Medtr7g062520, Medtr5g007090, Medtr6g027810, Medtr4g055060, Medtr4g060920, Medtr7g015010, Medtr0008s0430, Medtr5g044170, Medtr1976s0010, Medtr3g071460, Medtr2g460520, Medtr7g073580, Medtr4g120350, Medtr6g045050, Medtr8g091285, Medtr1478s0010,
Medtr3g467670, Medtr3g046487, Medtr2g055210, Medtr2g090945, Medtr0027s0250, Medtr7g102790, Medtr3g018680, Medtr5g089765, Medtr1g106780, Medtr6g081840
